thiamine salvage III

Organism: Camptotheca acuminata
Source: CacuminataCyc enzyme list, placed on PMN pathways by enzyme name (computationally predicted pathway/genome database)

Steps:
1. thiamine + ATP => H+ + thiamine diphosphate + AMP (EC 2.7.6.2; THIAMIN-PYROPHOSPHOKINASE-RXN)
   enzyme: thiamine pyrophosphokinase, encoded by CACGENE03139, CACGENE06978

Genes (2): CACGENE03139, CACGENE06978

Identifier: PWY-6898
Synonyms: thiamin salvage III
Pathway class: Thiamine Diphosphate Salvage
Evidence in the reference record: computational
